Protein lipoylation via endogenous pathway in Orlajensenia flava

Class: Protein modification. Proteins placed by automatic annotation (unreviewed entries).

Sub-pathway: protein N(6)-(lipoyl)lysine from octanoyl-[acyl-carrier-protein]
Step 1 of 2: lipoyl(octanoyl) transferase (EC 2.3.1.181). Genes: lipB (E6C70_03330, A0A4S4FYL2)
  octanoyl-[ACP] + L-lysyl-[protein] = N(6)-octanoyl-L-lysyl-[protein] + holo-[ACP] + H(+) [RHEA:17665]
Step 2 of 2: lipoyl synthase (EC 2.8.1.8). Genes: lipA (E6C70_03335, A0A4S4G049)
  [[Fe-S] cluster scaffold protein carrying a second [4Fe-4S](2+) cluster] + N(6)-octanoyl-L-lysyl-[protein] + 2 oxidized [2Fe-2S]-[ferredoxin] + 2 S-adenosyl-L-methionine + 4 H(+) = [[Fe-S] cluster scaffold protein] + N(6)-[(R)-dihydrolipoyl]-L-lysyl-[protein] + 4 Fe(3+) + 2 hydrogen sulfide + 2 5'-deoxyadenosine + 2 L-methionine + 2 reduced [2Fe-2S]-[ferredoxin] [RHEA:16585]
